Organism: Tepidimonas fonticaldi. Proteins placed by automatic annotation (unreviewed entries).

Other members. Genes: A9O67_10055 (A0A1A6DTV6)

Pathway: urate degradation (purine metabolism) in Tepidimonas fonticaldi.
